Alternate Carbon Metabolism in Lentimicrobium saccharophilum TBC1
Subsystem of EMBL GEMs Lentimicrobium saccharophilum TBC1, a genome-scale metabolic model of Lentimicrobium saccharophilum TBC1. It holds 64 reactions and 49 genes.
The model file names no subsystems; reactions are grouped by the subsystem or pathway that their identifiers have in BiGG, VMH, KEGG or MetaCyc, so a group may be only a fragment of its pathway.

reaction | equation | compartment | EC | gene rule | PMID
Arabinose-5-phosphate isomerase | D-Ribulose 5-phosphate <-> D-Arabinose 5-phosphate | cytosol | 5.3.1.13 | WP_062040928.1 | -
N-Acetylneuraminate lyase | N-Acetylneuraminate -> N-Acetyl-D-mannosamine + Pyruvate | cytosol | 4.1.3.3 | - | -
N-acetyl-D-mannosamine kinase | N-Acetyl-D-mannosamine + ATP -> N-Acetyl-D-mannosamine 6-phosphate + ADP + H+ | cytosol | 2.7.1.60 | - | -
N-acetylmannosamine 6-phosphate epimerase | N-Acetyl-D-mannosamine 6-phosphate <-> N-Acetyl-D-glucosamine 6-phosphate | cytosol | 5.1.3.9 | - | -
Methylisocitrate lyase | Methylisocitrate <-> Pyruvate + Succinate | cytosol | 4.1.3.30 | - | -
Propanoyl-CoA: succinate CoA-transferase | Propanoyl-CoA + Succinate -> Propionate (n-C3:0) + Succinyl-CoA | cytosol | 2.8.3.1 | WP_062043324.1 | -
Acetate-CoA ligase (ADP-forming) | ATP + CoA + Propionate (n-C3:0) -> ADP + Phosphate + Propanoyl-CoA | cytosol | 6.2.1.13 | WP_062039234.1 | -
2-methylcitrate synthase | H2O + Oxaloacetate + Propanoyl-CoA -> 2-Methylcitrate + CoA + H+ | cytosol | 2.3.3.5 | WP_062045288.1 | -
Phosphate acetyltransferase | Phosphate + Propanoyl-CoA -> CoA + Propanoyl phosphate | cytosol | 2.3.1.8 | WP_062045421.1 | -
Propionate kinase | ADP + Propanoyl phosphate <-> ATP + Propionate (n-C3:0) | cytosol | 2.7.2.15 | WP_062045416.1 | -
Methylmalonyl-CoA mutase | Succinyl-CoA -> (S)-Methylmalonyl-CoA | cytosol | - | WP_062040422.1 | -
Methylmalonyl-CoA decarboxylase | H+ + (S)-Methylmalonyl-CoA -> CO2 + Propanoyl-CoA | cytosol | 4.1.1.9 | - | -
Methylmalonyl-CoA epimerase | (R)-Methylmalonyl-CoA <-> (S)-Methylmalonyl-CoA | cytosol | 5.1.99.1 | WP_062042231.1 | -
Methylmalonyl-CoA mutase | Succinyl-CoA -> (R)-Methylmalonyl-CoA | cytosol | 5.4.99.2 | WP_062040422.1 or (WP_062040419.1 and WP_062040422.1) | -
Alcohol dehydrogenase (butanol) | NAD+ + Butanol <-> Butanal + H+ + NADH | cytosol | 1.1.1, 1.1.1.- | - | -
Butyraldehyde:ferredoxin oxidoreductase | Butanal + H2O + Ferredoxin (oxidized form 4:2) <-> Butyrate (n-C4:0) + 3 H+ + Ferredoxin (reduced form 4:2) | cytosol | - | - | -
4-methyl-2-oxopentaoate dehydrogenase (ferredoxin) | 4-Methyl-2-oxopentanoate + CoA + Ferredoxin (oxidized form 4:2) <-> CO2 + H+ + Isovaleryl-CoA + Ferredoxin (reduced form 4:2) | cytosol | - | - | -
3-methyl-2-oxobutanoate dehydrogenase (ferredoxin) | 3-Methyl-2-oxobutanoate + CoA + Ferredoxin (oxidized form 4:2) <-> CO2 + H+ + Isobutyryl-CoA + Ferredoxin (reduced form 4:2) | cytosol | - | - | -
Allantoate amidohydrolase | Allantoate + 2 H+ + 2 H2O -> CO2 + 2 Ammonium + (-)-Ureidoglycolate | cytosol | 3.5.3.9 | WP_062040631.1 | -
L-fucose isomerase | D Arabinose <-> D-Ribulose | cytosol | 5.3.1.3 | WP_062045665.1 | -
Arginine deiminase | L-Arginine + H2O -> L-Citrulline + Ammonium | cytosol | 3.5.3.6 | WP_062042622.1 | -
3,5-cyclic-nucleotide phosphodiesterase | H2O + Cyclic diguanosine monophosphate -> H+ + 5-Phosphoguanylyl(3->5)guanosine | cytosol | - | WP_062037532.1 or WP_062037825.1 or WP_062039759.1 or WP_062040175.1 | -
Cytidine hydrolase | Cytidine + H2O -> Cytosine + D-Ribose | cytosol | 3.2.2.8 | - | -
Ribokinase | ATP + D-Ribose -> ADP + H+ + Alpha-D-Ribose 5-phosphate | cytosol | 2.7.1.15 | WP_062037392.1 | -
Phosphopentomutase | Alpha-D-Ribose 1-phosphate <-> Alpha-D-Ribose 5-phosphate | cytosol | 5.4.2, 5.4.2.2, 5.4.2.7 | WP_062044585.1 | -
D(-)-tartrate dehydratase | D-tartrate -> H2O + Oxaloacetate | cytosol | 4.2.1.81 | WP_062037608.1 | -
Glucosamine-6-phosphate deaminase | D-Glucosamine 6-phosphate + H2O -> D-Fructose 6-phosphate + Ammonium | cytosol | 3.5.99.6 | WP_062041338.1 | -
Mannose-6-phosphate isomerase | D-Mannose 6-phosphate <-> D-Fructose 6-phosphate | cytosol | 5.3.1.8 | WP_062041604.1 or WP_082189506.1 | -
A-galactosidase (melibiose) | H2O + Melibiose -> D-Galactose + D-Glucose | cytosol | 3.2.1.22 | WP_062044814.1 or WP_082189524.1 | -
Galactokinase | ATP + D-Galactose <-> ADP + Alpha-D-Galactose 1-phosphate + H+ | cytosol | 2.7.1.6 | WP_062042824.1 or WP_062043515.1 | -
Galactitol-1-phosphate dehydrogenase | Galactitol 1-phosphate + NAD+ <-> H+ + NADH + D-Tagatose 6-phosphate | cytosol | 1.1.1.251, 1.1.1. | - | -
Phosphofructokinase | ATP + D-Tagatose 6-phosphate -> ADP + H+ + D-Tagatose 1,6-biphosphate | cytosol | 2.7.1.56 | WP_062043434.1 | -
Tagatose-bisphosphate aldolase | D-Tagatose 1,6-biphosphate <-> Dihydroxyacetone phosphate + Glyceraldehyde 3-phosphate | cytosol | 4.1.2.40 | - | -
Alkaline phosphatase | Dihydroxyacetone phosphate + H2O -> Dihydroxyacetone + Phosphate | cytosol | 3.1.3.2 | WP_062038231.1 or WP_062045637.1 | -
Glycerol-3-phosphate dehydrogenase (NADP) | Glycerol 3-phosphate + NADP+ <-> Dihydroxyacetone phosphate + H+ + NADPH | cytosol | 1.1.1.94 | WP_062039376.1 | -
Glycerol kinase | ATP + Glycerol -> ADP + Glycerol 3-phosphate + H+ | cytosol | 2.7.1.30 | WP_062037138.1 | -
3-hydroxyadipyl-CoA dehydrogenase (NAD+) | (3S)-3-Hydroxyadipyl-CoA + NAD+ <-> H+ + NADH + 3-Oxoadipyl-CoA | cytosol | 1.1.1.35 | - | -
Hexokinase (D-mannose:ATP) | ATP + D-Mannose -> ADP + H+ + D-Mannose 6-phosphate | cytosol | 2.7.1.7 | - | -
Phosphomannomutase | D-Mannose 1-phosphate <-> D-Mannose 6-phosphate | cytosol | 5.4.2.8 | WP_062043477.1 or WP_062044260.1 or WP_062044585.1 | -
Hexokinase (D-fructose:ATP) | ATP + D-Fructose -> ADP + D-Fructose 6-phosphate + H+ | cytosol | 2.7.1.4 | WP_062045032.1 | -
Hydroxypyruvate reductase (NADH) | H+ + Hydroxypyruvate + NADH -> (R)-Glycerate + NAD+ | cytosol | 1.1.1.81 | WP_062042651.1 | -
Ketoinositol reductase | Myo-Inositol + NADP+ <-> H+ + NADPH + 2-Inosose | cytosol | - | WP_062038300.1 or WP_062042565.1 | -
B-galactosidase | H2O + Lactose -> D-Galactose + D-Glucose | cytosol | 3.2.1.23 | WP_062037036.1 or WP_062044310.1 or WP_062044556.1 | -
B-galactosidase | H2O + Lactose -> D-Galactose + D-Glucose | periplasm | 3.2.1.23 | WP_062038164.1 or WP_062044310.1 | -
Maltose trehalose isomerase | Trehalose <-> Maltose | cytosol | 5.4.99.16 | WP_062045209.1 | -
Amylomaltase (maltotriose) | Maltose + Maltotriose -> D-Glucose + Maltotetraose | cytosol | 2.4.1.25 | WP_062045545.1 | -
Amylomaltase (maltotetraose) | Maltose + Maltotetraose -> D-Glucose + Maltopentaose | cytosol | 2.4.1.25 | WP_062045545.1 | -
Amylomaltase (maltopentaose) | Maltose + Maltopentaose -> D-Glucose + Maltohexaose | cytosol | 2.4.1.25 | WP_062045545.1 | -
Amylomaltase (maltohexaose) | Maltose + Maltohexaose -> D-Glucose + Maltoheptaose | cytosol | 2.4.1.25 | WP_062045545.1 | -
Maltodextrin glucosidase (maltoheptaose) | H2O + Maltoheptaose -> D-Glucose + Maltohexaose | cytosol | 3.2.1.20 | WP_062044814.1 or WP_082189524.1 | -
Maltodextrin glucosidase (maltohexaose) | H2O + Maltohexaose -> D-Glucose + Maltopentaose | cytosol | 3.2.1.20 | WP_062044814.1 or WP_082189524.1 | -
Maltodextrin glucosidase (maltopentaose) | H2O + Maltopentaose -> D-Glucose + Maltotetraose | cytosol | 3.2.1.74 | WP_062044814.1 or WP_082189524.1 | -
Maltodextrin glucosidase (maltotetraose) | H2O + Maltotetraose -> D-Glucose + Maltotriose | cytosol | - | WP_062044814.1 or WP_082189524.1 | -
Maltodextrin glucosidase (maltotriose) | H2O + Maltotriose -> D-Glucose + Maltose | cytosol | 3.2.1.20 | WP_062044814.1 or WP_082189524.1 | -
Phosphoglucomutase | D-Glucose 1-phosphate <-> D-Glucose 6-phosphate | cytosol | 5.4.2.5 | WP_062044585.1 | -
Alpha,alpha-trehalose-phosphate synthase (UDP-forming) | D-Glucose 6-phosphate + UDPglucose -> H+ + Alpha,alpha'-Trehalose 6-phosphate + UDP | cytosol | 2.4.1.15 | - | -
Trehalose-6-phosphate hydrolase | H2O + Alpha,alpha'-Trehalose 6-phosphate -> D-Glucose 6-phosphate + D-Glucose | cytosol | 3.2.1.93 | WP_082189692.1 | -
Phosphopentomutase 2 (deoxyribose) | 2-Deoxy-D-ribose 1-phosphate <-> 2-Deoxy-D-ribose 5-phosphate | cytosol | 5.4.2.7 | - | -
Deoxyribose-phosphate aldolase | 2-Deoxy-D-ribose 5-phosphate -> Acetaldehyde + Glyceraldehyde 3-phosphate | cytosol | 4.1.2.4 | WP_062041158.1 | -
Aldehyde dehydrogenase (acetaldehyde, NAD) | Acetaldehyde + H2O + NAD+ -> Acetate + 2 H+ + NADH | cytosol | 1.2.1.5 | WP_062045083.1 | -
Alpha,alpha-trehalase | H2O + Trehalose -> 2 D-Glucose | cytosol | 3.2.1.28 | - | -
UDPglucose 4-epimerase | UDPglucose <-> UDPgalactose | cytosol | 5.1.3.2 | WP_062040615.1 or WP_062042118.1 or WP_062044992.1 | -
Xylose isomerase | D-Xylose <-> D-Xylulose | cytosol | 5.3.1.5 | - | -
Xylulokinase | ATP + D-Xylulose -> ADP + H+ + D-Xylulose 5-phosphate | cytosol | 2.7.1.17 | - | -

Genes: WP_062040928.1, WP_062039234.1, WP_062045083.1, WP_062038231.1, WP_062045637.1, WP_062040631.1, WP_062045545.1, WP_062045665.1, WP_062042622.1, WP_062037532.1, WP_062037825.1, WP_062039759.1, WP_062040175.1, WP_062041158.1, WP_062037608.1, WP_062039376.1, WP_062041338.1, WP_062042824.1, WP_062043515.1, WP_062044814.1, WP_082189524.1, WP_062037138.1, WP_062045032.1, WP_062042651.1, WP_062038300.1, WP_062042565.1, WP_062037036.1, WP_062044310.1, WP_062044556.1, WP_062038164.1, WP_062041604.1, WP_082189506.1, WP_062045288.1, WP_062042231.1, WP_062040422.1, WP_062040419.1, WP_062045209.1, WP_062043434.1, WP_062044585.1, WP_062043477.1, WP_062044260.1, WP_062045416.1, WP_062043324.1, WP_062045421.1, WP_062037392.1, WP_082189692.1, WP_062040615.1, WP_062042118.1, WP_062044992.1